One subsystem of 2763655.3 (emmamglass/ProbioticsAndWomensHealth), a genome-scale metabolic model of Gehongia tenuis: 3 reactions and 7 genes.
The model file names no subsystems; reactions are grouped by the subsystem or pathway that their identifiers have in BiGG, VMH, KEGG or MetaCyc, so a group may be only a fragment of its pathway.
Gene identifiers with a prefix, such as mup:A0256_12720, appear to be sequence matches in KEGG and can belong to other species.

- L-Inositol + NAD <-> 2-Inosose + NADH + H+ in the cytosol. myo-Inositol:NAD+ 2-oxidoreductase (EC 1.1.1.18), encoded by mup:A0256_12720 or paej:H70737_09840 or psyh:D0S48_10475.
- D-Glucose + ATP <-> D-glucose-6-phosphate + ADP + H+ in the cytosol. Hexokinase (EC 2.7.1.1, 2.7.1.2), encoded by mas:Mahau_1834 or rgu:A4W93_04245 or csh:Closa_0073.
- dTDPglucose -> dTDP-4-oxo-6-deoxy-D-glucose + H2O in the cytosol. Dtdp-Glucose 4,6-Dehydratase (EC 4.2.1.46), encoded by twi:Thewi_0786.

Genes: mup:A0256_12720, paej:H70737_09840, psyh:D0S48_10475, mas:Mahau_1834, rgu:A4W93_04245, csh:Closa_0073, twi:Thewi_0786

Subsystem: Streptomycin biosynthesis